Histidine metabolism - Pseudogemmobacter blasticus
KEGG pathway rbl00340
Organism: Pseudogemmobacter blasticus (Prokaryotes > Bacteria > Alphaproteobacteria > Pseudogemmobacter)
The steps and any description are KEGG's general ones. This genome's genes are matched to them by orthology.
Class: Metabolism > Amino acid metabolism

Histidine biosynthesis, PRPP => histidine (module M00026, partly present):
Step 1: 5-Phospho-alpha-D-ribose 1-diphosphate <=> 1-(5-Phospho-D-ribosyl)-ATP. 1-(5-Phospho-D-ribosyl)-ATP + Diphosphate <=> ATP + 5-Phospho-alpha-D-ribose 1-diphosphate (R01071, EC 2.4.2.17). Catalysed by ATP phosphoribosyltransferase: B6K69_07295; ATP phosphoribosyltransferase regulatory subunit: B6K69_07300.
Step 2: 1-(5-Phospho-D-ribosyl)-ATP => Phosphoribosyl-AMP. 1-(5-Phospho-D-ribosyl)-ATP + H2O <=> Phosphoribosyl-AMP + Diphosphate (R04035, EC 3.6.1.31). Catalysed by phosphoribosyl-ATP pyrophosphohydrolase: B6K69_15525.
Step 3: Phosphoribosyl-AMP => 5-(5-Phospho-D-ribosylaminoformimino)-1-(5-phosphoribosyl)-imidazole-4-carboxamide. Phosphoribosyl-AMP + H2O <=> 5-(5-Phospho-D-ribosylaminoformimino)-1-(5-phosphoribosyl)-imidazole-4-carboxamide (R04037, EC 3.5.4.19). Catalysed by phosphoribosyl-AMP cyclohydrolase: B6K69_03055.
Step 4: 5-(5-Phospho-D-ribosylaminoformimino)-1-(5-phosphoribosyl)-imidazole-4-carboxamide <=> N-(5'-Phospho-D-1'-ribulosylformimino)-5-amino-1-(5''-phospho-D-ribosyl)-4-imidazolecarboxamide (R04640, EC 5.3.1.16). Catalysed by phosphoribosylformimino-5-aminoimidazole carboxamide ribotide isomerase: B6K69_15535.
Step 5: N-(5'-Phospho-D-1'-ribulosylformimino)-5-amino-1-(5''-phospho-D-ribosyl)-4-imidazolecarboxamide => D-erythro-1-(Imidazol-4-yl)glycerol 3-phosphate. N-(5'-Phospho-D-1'-ribulosylformimino)-5-amino-1-(5''-phospho-D-ribosyl)-4-imidazolecarboxamide + L-Glutamine <=> D-erythro-1-(Imidazol-4-yl)glycerol 3-phosphate + 1-(5'-Phosphoribosyl)-5-amino-4-imidazolecarboxamide + L-Glutamate (R04558, EC 4.3.2.10). Catalysed by imidazole glycerol-phosphate synthase subunit HisF: B6K69_15530; imidazole glycerol-phosphate synthase subunit HisH: B6K69_15560.
Step 6: D-erythro-1-(Imidazol-4-yl)glycerol 3-phosphate => 3-(Imidazol-4-yl)-2-oxopropyl phosphate. D-erythro-1-(Imidazol-4-yl)glycerol 3-phosphate <=> 3-(Imidazol-4-yl)-2-oxopropyl phosphate + H2O (R03457, EC 4.2.1.19). Catalysed by imidazoleglycerol-phosphate dehydratase: B6K69_15565.
Step 7: 3-(Imidazol-4-yl)-2-oxopropyl phosphate <=> L-Histidinol phosphate. L-Histidinol phosphate + 2-Oxoglutarate <=> 3-(Imidazol-4-yl)-2-oxopropyl phosphate + L-Glutamate (R03243, EC 2.6.1.9). Catalysed by histidinol-phosphate aminotransferase: B6K69_03865, B6K69_14145.
Step 8: L-Histidinol phosphate => L-Histidinol. Reaction R03013. No gene is listed for this step.
Step 9: L-Histidinol => L-Histidinal. L-Histidinol + NAD+ <=> L-Histidinal + NADH + H+ (R03012, EC 1.1.1.23). Catalysed by histidinol dehydrogenase: B6K69_14960.
Step 10: L-Histidinal => L-Histidine. L-Histidinal + H2O + NAD+ <=> L-Histidine + NADH + H+ (R01163, EC 1.1.1.23). Catalysed by histidinol dehydrogenase: B6K69_14960.

Histidine degradation, histidine => N-formiminoglutamate => glutamate (module M00045, partly present):
Step 1: L-Histidine => Urocanate. L-Histidine <=> Urocanate + Ammonia (R01168, EC 4.3.1.3). Catalysed by histidine ammonia-lyase: B6K69_00110.
Step 2: Urocanate => 4-Imidazolone-5-propanoate. 4-Imidazolone-5-propanoate <=> Urocanate + H2O (R02914, EC 4.2.1.49). Catalysed by urocanate hydratase: B6K69_00105.
Step 3: 4-Imidazolone-5-propanoate => N-Formimino-L-glutamate. 4-Imidazolone-5-propanoate + H2O <=> N-Formimino-L-glutamate (R02288, EC 3.5.2.7). Catalysed by imidazolonepropionase: B6K69_00115.
Step 4: N-Formimino-L-glutamate => N-Formyl-L-glutamate. N-Formimino-L-glutamate + H2O <=> N-Formyl-L-glutamate + Ammonia (R02286, EC 3.5.3.13). Catalysed by formimidoylglutamate deiminase: B6K69_00120.
Step 5: N-Formyl-L-glutamate => L-Glutamate. Reaction R00525. No gene is listed for this step.

Further reactions:
  L-Glutamate + L-Cysteine => gamma-L-Glutamyl-L-cysteine. ATP + L-Glutamate + L-Cysteine <=> ADP + Orthophosphate + gamma-L-Glutamyl-L-cysteine (R00894, EC 6.3.2.2). Catalysed by glutamate---cysteine ligase: B6K69_14065.
  Imidazole-4-acetaldehyde => Imidazole-4-acetate. Imidazole-4-acetaldehyde + NAD+ + H2O <=> Imidazole-4-acetate + NADH + H+ (R04065, EC 1.2.1.3). Catalysed by aldehyde dehydrogenase (NAD+): B6K69_00150, B6K69_09005, B6K69_13225, B6K69_16785.
